A KEGG organism pathway
Organism: Chryseobacterium scophthalmum (Prokaryotes > Bacteria > Bacteroidota > Chryseobacterium)
Projected from a reference pathway through KEGG orthologs, so not all of it need apply to this organism.
Only part of this genome's gene assignments is listed here.

## Reactions
  Chloroacetaldehyde => Chloroacetic acid. Chloroacetaldehyde + NAD+ + H2O <=> Chloroacetic acid + NADH + H+ (R05286, EC 1.2.1.3). Catalysed by aldehyde dehydrogenase (NAD+): ACLB9Y_06320.
  trans-3-Chloro-2-propene-1-ol => trans-3-Chloroallyl aldehyde. trans-3-Chloro-2-propene-1-ol + NAD+ <=> trans-3-Chloroallyl aldehyde + NADH + H+ (R05233, EC 1.1.1.1). Catalysed by alcohol dehydrogenase, propanol-preferring: adhP (ACLB9Y_12985).
  trans-3-Chloroallyl aldehyde => trans-3-Chloroacrylic acid. trans-3-Chloroallyl aldehyde + H2O <=> trans-3-Chloroacrylic acid + 2 H+ (R05237, EC 1.2.1.3). Catalysed by aldehyde dehydrogenase (NAD+): ACLB9Y_06320.
  cis-3-Chloro-2-propene-1-ol => cis-3-Chloroallyl aldehyde. cis-3-Chloro-2-propene-1-ol + NAD+ <=> cis-3-Chloroallyl aldehyde + NADH + H+ (R05234, EC 1.1.1.1). Catalysed by alcohol dehydrogenase, propanol-preferring: adhP.
  cis-3-Chloroallyl aldehyde => cis-3-Chloroacrylic acid. cis-3-Chloroallyl aldehyde + H2O <=> cis-3-Chloroacrylic acid + 2 H+ (R05238, EC 1.2.1.3). Catalysed by aldehyde dehydrogenase (NAD+): ACLB9Y_06320.

The pathway described above: Chloroalkane and chloroalkene degradation - Chryseobacterium scophthalmum
KEGG pathway csco00625
Class: Metabolism > Xenobiotics biodegradation and metabolism
